Heme O biosynthesis in Cupriavidus pauculus

Class: Porphyrin-containing compound metabolism. Proteins placed by automatic annotation (unreviewed entries).

Sub-pathway: heme O from protoheme
Step 1 of 1: heme o synthase (EC 2.5.1.141). Genes: ctaB (CYJ10_02480, A0A2N5CJ28), ctaB (EHF44_04030, A0A3G8GXE2), ctaB (FOB72_13140, A0A5P2H5A5)
  heme b + (2E,6E)-farnesyl diphosphate + H2O = Fe(II)-heme o + diphosphate [RHEA:28070]
